Organism: Zoysia pacifica
Source: PlantRegMap (part 15 of 17)

Genes with the motif in their promoter, continued:
Zpz_sc02776.1.g00030.1.am.mk Zpz_sc02777.1.g00030.1.am.mk Zpz_sc02777.1.g00040.1.sm.mkhc Zpz_sc02777.1.g00070.1.sm.mkhc Zpz_sc02778.1.g00050.1.sm.mkhc Zpz_sc02778.1.g00060.1.am.mk Zpz_sc02778.1.g00070.1.am.mkhc Zpz_sc02779.1.g00010.1.am.mk Zpz_sc02779.1.g00040.1.am.mk Zpz_sc02779.1.g00060.1.sm.mkhc Zpz_sc02779.1.g00100.1.sm.mk Zpz_sc02780.1.g00010.1.sm.mk Zpz_sc02780.1.g00030.1.am.mk Zpz_sc02780.1.g00040.1.am.mkhc Zpz_sc02780.1.g00060.1.sm.mk Zpz_sc02781.1.g00010.1.am.mk Zpz_sc02782.1.g00010.1.am.mk Zpz_sc02783.1.g00020.1.am.mk Zpz_sc02784.1.g00020.1.am.mkhc Zpz_sc02784.1.g00030.1.sm.mkhc Zpz_sc02785.1.g00030.1.am.mk Zpz_sc02785.1.g00050.1.sm.mk Zpz_sc02785.1.g00060.1.sm.mkhc Zpz_sc02785.1.g00070.1.am.mk Zpz_sc02786.1.g00040.1.sm.mk
Zpz_sc02786.1.g00050.1.am.mk Zpz_sc02787.1.g00010.1.sm.mkhc Zpz_sc02788.1.g00020.1.sm.mk Zpz_sc02788.1.g00040.1.sm.mk Zpz_sc02788.1.g00050.1.sm.mkhc Zpz_sc02788.1.g00060.1.am.mk Zpz_sc02790.1.g00040.1.sm.mk Zpz_sc02791.1.g00010.1.am.mk Zpz_sc02791.1.g00020.1.sm.mk Zpz_sc02792.1.g00050.1.sm.mkhc Zpz_sc02792.1.g00080.1.am.mk Zpz_sc02794.1.g00070.1.am.mk Zpz_sc02795.1.g00030.1.sm.mk Zpz_sc02795.1.g00040.1.sm.mkhc Zpz_sc02796.1.g00120.1.sm.mk Zpz_sc02797.1.g00010.1.am.mk Zpz_sc02799.1.g00010.1.sm.mkhc Zpz_sc02800.1.g00030.1.sm.mkhc Zpz_sc02800.1.g00060.1.sm.mkhc Zpz_sc02800.1.g00080.1.sm.mk Zpz_sc02801.1.g00050.1.sm.mkhc Zpz_sc02804.1.g00160.1.sm.mkhc Zpz_sc02806.1.g00010.1.am.mk Zpz_sc02806.1.g00050.1.sm.mkhc Zpz_sc02806.1.g00090.1.sm.mkhc
Zpz_sc02806.1.g00100.1.am.mk Zpz_sc02807.1.g00030.1.sm.mkhc Zpz_sc02809.1.g00050.1.sm.mkhc Zpz_sc02812.1.g00070.1.sm.mkhc Zpz_sc02812.1.g00080.1.sm.mk Zpz_sc02812.1.g00090.1.am.mk Zpz_sc02812.1.g00100.1.am.mk Zpz_sc02813.1.g00030.1.sm.mk Zpz_sc02813.1.g00080.1.sm.mkhc Zpz_sc02813.1.g00090.1.sm.mkhc Zpz_sc02814.1.g00030.1.am.mk Zpz_sc02816.1.g00030.1.sm.mkhc Zpz_sc02816.1.g00040.1.sm.mkhc Zpz_sc02816.1.g00060.1.am.mk Zpz_sc02817.1.g00010.1.sm.mkhc Zpz_sc02819.1.g00040.1.sm.mk Zpz_sc02820.1.g00020.1.sm.mk Zpz_sc02822.1.g00020.1.sm.mk Zpz_sc02822.1.g00040.1.sm.mkhc Zpz_sc02822.1.g00070.1.sm.mk Zpz_sc02824.1.g00040.1.sm.mkhc Zpz_sc02824.1.g00090.1.sm.mk Zpz_sc02825.1.g00010.1.sm.mk Zpz_sc02825.1.g00030.1.sm.mkhc Zpz_sc02826.1.g00020.1.sm.mkhc
Zpz_sc02826.1.g00040.1.sm.mkhc Zpz_sc02826.1.g00060.1.sm.mk Zpz_sc02826.1.g00070.1.sm.mk Zpz_sc02828.1.g00040.1.sm.mkhc Zpz_sc02830.1.g00010.1.am.mkhc Zpz_sc02830.1.g00040.1.am.mkhc Zpz_sc02833.1.g00050.1.sm.mkhc Zpz_sc02833.1.g00060.1.am.mk Zpz_sc02834.1.g00020.1.sm.mkhc Zpz_sc02834.1.g00060.1.sm.mk Zpz_sc02835.1.g00020.1.sm.mkhc Zpz_sc02836.1.g00080.1.am.mk Zpz_sc02837.1.g00040.1.sm.mkhc Zpz_sc02837.1.g00070.1.sm.mkhc Zpz_sc02837.1.g00090.1.sm.mk Zpz_sc02838.1.g00030.1.am.mk Zpz_sc02839.1.g00070.1.sm.mk Zpz_sc02839.1.g00080.1.sm.mkhc Zpz_sc02839.1.g00100.1.es.mkhc Zpz_sc02840.1.g00020.1.am.mkhc Zpz_sc02840.1.g00030.1.am.mk Zpz_sc02841.1.g00020.1.am.mk Zpz_sc02842.1.g00010.1.sm.mkhc Zpz_sc02842.1.g00020.1.am.mkhc Zpz_sc02842.1.g00070.1.am.mk
Zpz_sc02842.1.g00080.1.es.mkhc Zpz_sc02842.1.g00100.1.sm.mk Zpz_sc02842.1.g00120.1.sm.mk Zpz_sc02845.1.g00040.1.am.mk Zpz_sc02845.1.g00050.1.sm.mk Zpz_sc02848.1.g00020.1.sm.mkhc Zpz_sc02848.1.g00030.1.sm.mkhc Zpz_sc02849.1.g00010.1.sm.mk Zpz_sc02850.1.g00010.1.am.mk Zpz_sc02850.1.g00020.1.sm.mk Zpz_sc02850.1.g00030.1.sm.mkhc Zpz_sc02851.1.g00010.1.sm.mkhc Zpz_sc02851.1.g00020.1.sm.mkhc Zpz_sc02851.1.g00070.1.am.mk Zpz_sc02851.1.g00130.1.am.mk Zpz_sc02854.1.g00020.1.sm.mk Zpz_sc02856.1.g00010.1.am.mk Zpz_sc02856.1.g00020.1.sm.mk Zpz_sc02859.1.g00020.1.am.mk Zpz_sc02860.1.g00070.1.am.mk Zpz_sc02862.1.g00020.1.sm.mk Zpz_sc02862.1.g00040.1.am.mk Zpz_sc02863.1.g00060.1.am.mk Zpz_sc02863.1.g00090.1.am.mk Zpz_sc02864.1.g00040.1.sm.mk
Zpz_sc02864.1.g00080.1.am.mkhc Zpz_sc02865.1.g00050.1.sm.mkhc Zpz_sc02865.1.g00070.1.am.mk Zpz_sc02865.1.g00080.1.sm.mkhc Zpz_sc02865.1.g00090.1.am.mk Zpz_sc02866.1.g00010.1.am.mk Zpz_sc02866.1.g00050.1.sm.mkhc Zpz_sc02866.1.g00080.1.am.mk Zpz_sc02868.1.g00010.1.am.mk Zpz_sc02868.1.g00020.1.am.mk Zpz_sc02868.1.g00030.1.sm.mk Zpz_sc02869.1.g00040.1.am.mk Zpz_sc02871.1.g00010.1.sm.mkhc Zpz_sc02872.1.g00060.1.sm.mkhc Zpz_sc02873.1.g00010.1.am.mk Zpz_sc02874.1.g00040.1.sm.mk Zpz_sc02874.1.g00060.1.sm.mkhc Zpz_sc02874.1.g00080.1.am.mk Zpz_sc02876.1.g00040.1.sm.mkhc Zpz_sc02877.1.g00020.1.sm.mk Zpz_sc02879.1.g00010.1.am.mk Zpz_sc02880.1.g00020.1.am.mk Zpz_sc02882.1.g00020.1.am.mk Zpz_sc02882.1.g00030.1.sm.mk Zpz_sc02882.1.g00060.1.am.mk
Zpz_sc02882.1.g00080.1.am.mk Zpz_sc02883.1.g00040.1.sm.mkhc Zpz_sc02883.1.g00070.1.am.mk Zpz_sc02884.1.g00010.1.am.mk Zpz_sc02888.1.g00080.1.sm.mk Zpz_sc02889.1.g00020.1.sm.mkhc Zpz_sc02889.1.g00050.1.am.mk Zpz_sc02890.1.g00050.1.sm.mk Zpz_sc02890.1.g00070.1.am.mk Zpz_sc02891.1.g00040.1.am.mk Zpz_sc02891.1.g00050.1.sm.mk Zpz_sc02891.1.g00070.1.sm.mk Zpz_sc02891.1.g00080.1.am.mk Zpz_sc02891.1.g00100.1.am.mkhc Zpz_sc02891.1.g00110.1.sm.mkhc Zpz_sc02892.1.g00060.1.sm.mk Zpz_sc02893.1.g00020.1.sm.mkhc Zpz_sc02894.1.g00040.1.sm.mkhc Zpz_sc02894.1.g00050.1.am.mkhc Zpz_sc02894.1.g00060.1.am.mkhc Zpz_sc02894.1.g00080.1.am.mk Zpz_sc02894.1.g00090.1.am.mk Zpz_sc02895.1.g00020.1.sm.mkhc Zpz_sc02895.1.g00070.1.sm.mk Zpz_sc02895.1.g00080.1.am.mk
Zpz_sc02896.1.g00010.1.am.mk Zpz_sc02896.1.g00020.1.sm.mkhc Zpz_sc02896.1.g00050.1.sm.mk Zpz_sc02896.1.g00060.1.sm.mkhc Zpz_sc02897.1.g00040.1.sm.mkhc Zpz_sc02897.1.g00050.1.sm.mkhc Zpz_sc02898.1.g00050.1.am.mk Zpz_sc02901.1.g00040.1.am.mk Zpz_sc02902.1.g00020.1.am.mk Zpz_sc02902.1.g00030.1.am.mk Zpz_sc02902.1.g00100.1.sm.mk Zpz_sc02904.1.g00060.1.es.mkhc Zpz_sc02904.1.g00100.1.am.mk Zpz_sc02905.1.g00040.1.sm.mk Zpz_sc02905.1.g00050.1.sm.mk Zpz_sc02906.1.g00030.1.am.mk Zpz_sc02907.1.g00010.1.am.mk Zpz_sc02908.1.g00020.1.sm.mkhc Zpz_sc02908.1.g00040.1.sm.mk Zpz_sc02908.1.g00060.1.am.mk Zpz_sc02911.1.g00050.1.am.mkhc Zpz_sc02911.1.g00100.1.am.mk Zpz_sc02912.1.g00040.1.am.mk Zpz_sc02912.1.g00090.1.sm.mkhc Zpz_sc02913.1.g00020.1.am.mk
Zpz_sc02913.1.g00040.1.sm.mk Zpz_sc02913.1.g00050.1.sm.mkhc Zpz_sc02913.1.g00060.1.am.mk Zpz_sc02914.1.g00050.1.am.mkhc Zpz_sc02914.1.g00060.1.am.mk Zpz_sc02916.1.g00010.1.sm.mk Zpz_sc02916.1.g00020.1.am.mk Zpz_sc02917.1.g00040.1.am.mkhc Zpz_sc02918.1.g00030.1.am.mk Zpz_sc02918.1.g00060.1.am.mk Zpz_sc02920.1.g00060.1.sm.mkhc Zpz_sc02921.1.g00010.1.am.mk Zpz_sc02922.1.g00010.1.am.mk Zpz_sc02922.1.g00040.1.sm.mk Zpz_sc02922.1.g00050.1.am.mk Zpz_sc02924.1.g00010.1.sm.mkhc Zpz_sc02924.1.g00050.1.sm.mk Zpz_sc02925.1.g00010.1.am.mkhc Zpz_sc02926.1.g00070.1.sm.mkhc Zpz_sc02927.1.g00040.1.sm.mkhc Zpz_sc02927.1.g00110.1.am.mk Zpz_sc02929.1.g00010.1.sm.mkhc Zpz_sc02929.1.g00020.1.am.mk Zpz_sc02930.1.g00070.1.am.mk Zpz_sc02931.1.g00020.1.sm.mkhc
Zpz_sc02931.1.g00030.1.sm.mk Zpz_sc02932.1.g00010.1.sm.mk Zpz_sc02932.1.g00030.1.sm.mk Zpz_sc02932.1.g00050.1.sm.mkhc Zpz_sc02932.1.g00080.1.sm.mk Zpz_sc02932.1.g00140.1.sm.mkhc Zpz_sc02932.1.g00150.1.am.mk Zpz_sc02934.1.g00070.1.sm.mk Zpz_sc02934.1.g00090.1.am.mkhc Zpz_sc02937.1.g00050.1.sm.mk Zpz_sc02937.1.g00060.1.sm.mkhc Zpz_sc02937.1.g00080.1.sm.mk Zpz_sc02938.1.g00020.1.am.mk Zpz_sc02939.1.g00040.1.sm.mk Zpz_sc02941.1.g00040.1.sm.mkhc Zpz_sc02941.1.g00050.1.sm.mk Zpz_sc02943.1.g00040.1.sm.mk Zpz_sc02943.1.g00060.1.sm.mkhc Zpz_sc02943.1.g00130.1.am.mk Zpz_sc02944.1.g00020.1.sm.mkhc Zpz_sc02946.1.g00020.1.am.mk Zpz_sc02946.1.g00040.1.sm.mkhc Zpz_sc02946.1.g00090.1.am.mk Zpz_sc02947.1.g00020.1.am.mk Zpz_sc02947.1.g00030.1.sm.mk
Zpz_sc02947.1.g00110.1.sm.mk Zpz_sc02949.1.g00020.1.am.mk Zpz_sc02949.1.g00040.1.sm.mkhc Zpz_sc02950.1.g00010.1.am.mk Zpz_sc02950.1.g00020.1.am.mk Zpz_sc02950.1.g00040.1.am.mk Zpz_sc02953.1.g00010.1.am.mk Zpz_sc02953.1.g00020.1.es.mkhc Zpz_sc02953.1.g00040.1.sm.mkhc Zpz_sc02953.1.g00050.1.am.mk Zpz_sc02953.1.g00060.1.am.mk Zpz_sc02953.1.g00080.1.sm.mk Zpz_sc02954.1.g00020.1.am.mk Zpz_sc02954.1.g00030.1.am.mk Zpz_sc02955.1.g00100.1.am.mk Zpz_sc02956.1.g00010.1.sm.mk Zpz_sc02956.1.g00020.1.sm.mk Zpz_sc02957.1.g00020.1.sm.mkhc Zpz_sc02957.1.g00060.1.am.mk Zpz_sc02958.1.g00010.1.sm.mkhc Zpz_sc02958.1.g00020.1.sm.mk Zpz_sc02958.1.g00080.1.sm.mk Zpz_sc02959.1.g00020.1.sm.mk Zpz_sc02961.1.g00010.1.am.mk Zpz_sc02964.1.g00020.1.am.mk
Zpz_sc02964.1.g00030.1.sm.mkhc Zpz_sc02964.1.g00070.1.sm.mk Zpz_sc02964.1.g00110.1.sm.mk Zpz_sc02966.1.g00030.1.es.mkhc Zpz_sc02967.1.g00020.1.sm.mkhc Zpz_sc02967.1.g00040.1.sm.mk Zpz_sc02967.1.g00060.1.am.mk Zpz_sc02967.1.g00070.1.am.mk Zpz_sc02968.1.g00010.1.sm.mkhc Zpz_sc02968.1.g00040.1.am.mk Zpz_sc02968.1.g00070.1.sm.mkhc Zpz_sc02968.1.g00080.1.am.mk Zpz_sc02969.1.g00040.1.am.mk Zpz_sc02970.1.g00020.1.sm.mkhc Zpz_sc02972.1.g00030.1.am.mk Zpz_sc02973.1.g00020.1.sm.mk Zpz_sc02973.1.g00060.1.am.mk Zpz_sc02976.1.g00010.1.sm.mk Zpz_sc02977.1.g00010.1.sm.mkhc Zpz_sc02977.1.g00040.1.sm.mkhc Zpz_sc02978.1.g00060.1.sm.mk Zpz_sc02978.1.g00070.1.am.mk Zpz_sc02978.1.g00080.1.am.mkhc Zpz_sc02978.1.g00090.1.am.mk Zpz_sc02979.1.g00080.1.am.mk
Zpz_sc02979.1.g00090.1.sm.mkhc Zpz_sc02980.1.g00010.1.sm.mkhc Zpz_sc02980.1.g00050.1.sm.mkhc Zpz_sc02982.1.g00020.1.sm.mkhc Zpz_sc02982.1.g00050.1.sm.mk Zpz_sc02984.1.g00040.1.sm.mkhc Zpz_sc02985.1.g00020.1.am.mk Zpz_sc02985.1.g00030.1.es.mkhc Zpz_sc02985.1.g00040.1.am.mk Zpz_sc02986.1.g00010.1.sm.mk Zpz_sc02986.1.g00020.1.sm.mkhc Zpz_sc02987.1.g00030.1.am.mk Zpz_sc02987.1.g00040.1.sm.mk Zpz_sc02987.1.g00080.1.am.mk Zpz_sc02988.1.g00020.1.am.mk Zpz_sc02988.1.g00030.1.am.mk Zpz_sc02988.1.g00070.1.am.mk Zpz_sc02988.1.g00080.1.sm.mkhc Zpz_sc02992.1.g00050.1.es.mkhc Zpz_sc02994.1.g00050.1.sm.mk Zpz_sc02994.1.g00060.1.am.mkhc Zpz_sc02996.1.g00070.1.am.mkhc Zpz_sc02996.1.g00140.1.am.mk Zpz_sc02997.1.g00050.1.sm.mkhc Zpz_sc02998.1.g00030.1.am.mk
Zpz_sc02998.1.g00040.1.am.mk Zpz_sc02998.1.g00050.1.am.mk Zpz_sc02998.1.g00060.1.am.mk Zpz_sc03001.1.g00040.1.sm.mk Zpz_sc03001.1.g00050.1.am.mk Zpz_sc03002.1.g00020.1.sm.mk Zpz_sc03002.1.g00030.1.sm.mkhc Zpz_sc03002.1.g00080.1.am.mk Zpz_sc03003.1.g00040.1.sm.mkhc Zpz_sc03004.1.g00090.1.am.mk Zpz_sc03007.1.g00040.1.am.mk Zpz_sc03007.1.g00050.1.am.mk Zpz_sc03007.1.g00120.1.am.mk Zpz_sc03009.1.g00060.1.sm.mkhc Zpz_sc03010.1.g00040.1.sm.mkhc Zpz_sc03010.1.g00050.1.am.mkhc Zpz_sc03012.1.g00030.1.am.mk Zpz_sc03012.1.g00040.1.sm.mk Zpz_sc03013.1.g00010.1.sm.mk Zpz_sc03013.1.g00020.1.sm.mkhc Zpz_sc03013.1.g00050.1.am.mk Zpz_sc03013.1.g00100.1.am.mk Zpz_sc03014.1.g00010.1.am.mk Zpz_sc03015.1.g00010.1.am.mk Zpz_sc03016.1.g00040.1.am.mk
Zpz_sc03018.1.g00050.1.sm.mk Zpz_sc03018.1.g00140.1.sm.mk Zpz_sc03018.1.g00150.1.am.mkhc Zpz_sc03019.1.g00010.1.am.mk Zpz_sc03019.1.g00060.1.sm.mkhc Zpz_sc03019.1.g00070.1.sm.mk Zpz_sc03021.1.g00050.1.sm.mk Zpz_sc03021.1.g00060.1.am.mk Zpz_sc03021.1.g00070.1.am.mk Zpz_sc03021.1.g00080.1.am.mk Zpz_sc03023.1.g00030.1.am.mk Zpz_sc03024.1.g00030.1.sm.mk Zpz_sc03024.1.g00060.1.am.mk Zpz_sc03024.1.g00100.1.sm.mk Zpz_sc03026.1.g00040.1.sm.mkhc Zpz_sc03028.1.g00010.1.sm.mkhc Zpz_sc03028.1.g00020.1.sm.mkhc Zpz_sc03028.1.g00080.1.am.mkhc Zpz_sc03030.1.g00010.1.am.mk Zpz_sc03030.1.g00050.1.sm.mkhc Zpz_sc03031.1.g00020.1.sm.mkhc Zpz_sc03032.1.g00070.1.sm.mk Zpz_sc03033.1.g00010.1.sm.mk Zpz_sc03033.1.g00030.1.sm.mkhc Zpz_sc03033.1.g00040.1.sm.mkhc
Zpz_sc03038.1.g00030.1.am.mk Zpz_sc03041.1.g00060.1.sm.mkhc Zpz_sc03043.1.g00020.1.am.mk Zpz_sc03043.1.g00040.1.am.mk Zpz_sc03044.1.g00030.1.sm.mk Zpz_sc03047.1.g00040.1.sm.mk Zpz_sc03047.1.g00070.1.am.mk Zpz_sc03047.1.g00100.1.sm.mk Zpz_sc03048.1.g00010.1.sm.mk Zpz_sc03048.1.g00030.1.am.mk Zpz_sc03048.1.g00040.1.am.mk Zpz_sc03049.1.g00020.1.sm.mkhc Zpz_sc03049.1.g00030.1.sm.mk Zpz_sc03049.1.g00060.1.am.mkhc Zpz_sc03049.1.g00070.1.sm.mk Zpz_sc03050.1.g00010.1.sm.mkhc Zpz_sc03052.1.g00030.1.sm.mkhc Zpz_sc03052.1.g00050.1.sm.mkhc Zpz_sc03054.1.g00030.1.sm.mk Zpz_sc03054.1.g00040.1.sm.mkhc Zpz_sc03054.1.g00050.1.am.mk Zpz_sc03054.1.g00060.1.am.mk Zpz_sc03054.1.g00070.1.am.mk Zpz_sc03055.1.g00010.1.am.mk Zpz_sc03055.1.g00120.1.am.mk
Zpz_sc03056.1.g00070.1.am.mk Zpz_sc03056.1.g00080.1.sm.mk Zpz_sc03056.1.g00090.1.sm.mk Zpz_sc03057.1.g00020.1.sm.mkhc Zpz_sc03059.1.g00050.1.sm.mkhc Zpz_sc03059.1.g00060.1.am.mk Zpz_sc03060.1.g00030.1.am.mk Zpz_sc03060.1.g00040.1.am.mk Zpz_sc03060.1.g00070.1.sm.mkhc Zpz_sc03060.1.g00080.1.am.mk Zpz_sc03060.1.g00090.1.am.mk Zpz_sc03061.1.g00010.1.sm.mkhc Zpz_sc03061.1.g00020.1.am.mk Zpz_sc03061.1.g00060.1.sm.mkhc Zpz_sc03062.1.g00020.1.sm.mkhc Zpz_sc03062.1.g00030.1.sm.mk Zpz_sc03062.1.g00040.1.sm.mkhc Zpz_sc03063.1.g00030.1.am.mk Zpz_sc03066.1.g00010.1.am.mk Zpz_sc03066.1.g00050.1.sm.mkhc Zpz_sc03066.1.g00080.1.sm.mk Zpz_sc03067.1.g00030.1.am.mk Zpz_sc03067.1.g00050.1.sm.mkhc Zpz_sc03067.1.g00080.1.sm.mk Zpz_sc03068.1.g00020.1.am.mk
Zpz_sc03070.1.g00020.1.sm.mkhc Zpz_sc03070.1.g00030.1.am.mk Zpz_sc03070.1.g00070.1.sm.mkhc Zpz_sc03071.1.g00060.1.am.mk Zpz_sc03071.1.g00080.1.sm.mk Zpz_sc03072.1.g00050.1.sm.mk Zpz_sc03072.1.g00070.1.sm.mkhc Zpz_sc03072.1.g00080.1.am.mk Zpz_sc03073.1.g00080.1.am.mk Zpz_sc03074.1.g00050.1.sm.mk Zpz_sc03074.1.g00060.1.sm.mk Zpz_sc03074.1.g00090.1.sm.mkhc Zpz_sc03075.1.g00040.1.sm.mk Zpz_sc03075.1.g00080.1.sm.mk Zpz_sc03075.1.g00090.1.sm.mk Zpz_sc03075.1.g00100.1.sm.mk Zpz_sc03075.1.g00110.1.sm.mkhc Zpz_sc03075.1.g00120.1.sm.mk Zpz_sc03076.1.g00010.1.am.mk Zpz_sc03077.1.g00010.1.am.mk Zpz_sc03077.1.g00030.1.am.mk Zpz_sc03080.1.g00030.1.es.mkhc Zpz_sc03080.1.g00090.1.am.mk Zpz_sc03080.1.g00100.1.am.mk Zpz_sc03080.1.g00120.1.sm.mkhc
Zpz_sc03081.1.g00030.1.am.mk Zpz_sc03083.1.g00050.1.sm.mk Zpz_sc03084.1.g00010.1.sm.mk Zpz_sc03084.1.g00020.1.sm.mkhc Zpz_sc03085.1.g00020.1.sm.mk Zpz_sc03085.1.g00040.1.am.mkhc Zpz_sc03085.1.g00070.1.am.mkhc Zpz_sc03085.1.g00100.1.am.mk Zpz_sc03087.1.g00020.1.am.mkhc Zpz_sc03089.1.g00010.1.sm.mkhc Zpz_sc03089.1.g00030.1.am.mk Zpz_sc03089.1.g00040.1.am.mk Zpz_sc03089.1.g00050.1.sm.mkhc Zpz_sc03089.1.g00060.1.sm.mkhc Zpz_sc03090.1.g00030.1.sm.mk Zpz_sc03090.1.g00040.1.sm.mk Zpz_sc03092.1.g00010.1.am.mk Zpz_sc03094.1.g00020.1.am.mk Zpz_sc03097.1.g00030.1.am.mk Zpz_sc03098.1.g00050.1.am.mkhc Zpz_sc03099.1.g00030.1.am.mk Zpz_sc03101.1.g00020.1.sm.mk Zpz_sc03102.1.g00030.1.am.mkhc Zpz_sc03102.1.g00050.1.sm.mk Zpz_sc03104.1.g00010.1.sm.mkhc
Zpz_sc03104.1.g00040.1.sm.mk Zpz_sc03106.1.g00010.1.am.mk Zpz_sc03106.1.g00020.1.sm.mkhc Zpz_sc03108.1.g00030.1.am.mkhc Zpz_sc03109.1.g00010.1.sm.mk Zpz_sc03109.1.g00040.1.am.mk Zpz_sc03110.1.g00030.1.sm.mkhc Zpz_sc03110.1.g00040.1.sm.mkhc Zpz_sc03111.1.g00130.1.sm.mk Zpz_sc03112.1.g00010.1.am.mk Zpz_sc03113.1.g00010.1.sm.mkhc Zpz_sc03114.1.g00010.1.am.mk Zpz_sc03115.1.g00010.1.sm.mkhc Zpz_sc03116.1.g00050.1.am.mk Zpz_sc03116.1.g00060.1.am.mk Zpz_sc03117.1.g00010.1.sm.mk Zpz_sc03117.1.g00060.1.sm.mk Zpz_sc03118.1.g00010.1.am.mk Zpz_sc03118.1.g00020.1.sm.mkhc Zpz_sc03118.1.g00050.1.sm.mk Zpz_sc03118.1.g00060.1.sm.mk Zpz_sc03118.1.g00070.1.sm.mk Zpz_sc03118.1.g00080.1.es.mkhc Zpz_sc03118.1.g00090.1.sm.mk Zpz_sc03118.1.g00100.1.sm.mkhc
Zpz_sc03119.1.g00060.1.sm.mkhc Zpz_sc03120.1.g00010.1.sm.mk Zpz_sc03120.1.g00020.1.am.mk Zpz_sc03123.1.g00010.1.am.mk Zpz_sc03125.1.g00010.1.sm.mkhc Zpz_sc03125.1.g00020.1.am.mkhc Zpz_sc03125.1.g00030.1.sm.mk Zpz_sc03126.1.g00020.1.sm.mk Zpz_sc03126.1.g00030.1.sm.mkhc Zpz_sc03126.1.g00050.1.am.mk Zpz_sc03126.1.g00070.1.am.mk Zpz_sc03130.1.g00010.1.am.mk Zpz_sc03130.1.g00020.1.am.mk Zpz_sc03130.1.g00050.1.am.mk Zpz_sc03130.1.g00060.1.am.mk Zpz_sc03130.1.g00090.1.am.mk Zpz_sc03130.1.g00100.1.sm.mkhc Zpz_sc03132.1.g00020.1.sm.mkhc Zpz_sc03134.1.g00020.1.am.mk Zpz_sc03134.1.g00050.1.sm.mkhc Zpz_sc03134.1.g00070.1.sm.mkhc Zpz_sc03135.1.g00100.1.am.mk Zpz_sc03136.1.g00020.1.sm.mk Zpz_sc03136.1.g00040.1.sm.mk Zpz_sc03136.1.g00050.1.sm.mkhc
Zpz_sc03136.1.g00110.1.sm.mkhc Zpz_sc03136.1.g00120.1.sm.mk Zpz_sc03137.1.g00010.1.am.mk Zpz_sc03140.1.g00020.1.sm.mkhc Zpz_sc03142.1.g00040.1.am.mk Zpz_sc03143.1.g00010.1.sm.mk Zpz_sc03144.1.g00040.1.am.mk Zpz_sc03145.1.g00050.1.am.mk Zpz_sc03147.1.g00050.1.sm.mkhc Zpz_sc03147.1.g00060.1.sm.mkhc Zpz_sc03148.1.g00010.1.sm.mk Zpz_sc03148.1.g00030.1.sm.mkhc Zpz_sc03148.1.g00040.1.am.mk Zpz_sc03148.1.g00060.1.am.mk Zpz_sc03149.1.g00010.1.sm.mk Zpz_sc03149.1.g00020.1.am.mk Zpz_sc03150.1.g00040.1.sm.mkhc Zpz_sc03150.1.g00050.1.am.mk Zpz_sc03150.1.g00070.1.am.mk Zpz_sc03150.1.g00080.1.am.mk Zpz_sc03151.1.g00020.1.sm.mkhc Zpz_sc03152.1.g00010.1.am.mk Zpz_sc03152.1.g00040.1.sm.mkhc Zpz_sc03152.1.g00050.1.sm.mk Zpz_sc03152.1.g00080.1.sm.mk
Zpz_sc03153.1.g00040.1.sm.mk Zpz_sc03157.1.g00010.1.am.mk Zpz_sc03159.1.g00010.1.sm.mk Zpz_sc03161.1.g00010.1.am.mk Zpz_sc03161.1.g00040.1.am.mkhc Zpz_sc03161.1.g00070.1.sm.mk Zpz_sc03162.1.g00030.1.sm.mkhc Zpz_sc03162.1.g00050.1.am.mk Zpz_sc03163.1.g00020.1.sm.mkhc Zpz_sc03163.1.g00040.1.am.mk Zpz_sc03163.1.g00060.1.am.mk Zpz_sc03164.1.g00020.1.am.mkhc Zpz_sc03167.1.g00030.1.sm.mk Zpz_sc03168.1.g00010.1.sm.mkhc Zpz_sc03168.1.g00020.1.am.mk Zpz_sc03170.1.g00020.1.am.mkhc Zpz_sc03170.1.g00030.1.sm.mkhc Zpz_sc03170.1.g00040.1.am.mk Zpz_sc03170.1.g00050.1.am.mk Zpz_sc03172.1.g00020.1.sm.mkhc Zpz_sc03173.1.g00010.1.sm.mk Zpz_sc03174.1.g00050.1.sm.mk Zpz_sc03174.1.g00080.1.sm.mk Zpz_sc03178.1.g00070.1.am.mkhc Zpz_sc03181.1.g00020.1.sm.mkhc
Zpz_sc03182.1.g00020.1.am.mkhc Zpz_sc03184.1.g00010.1.sm.mk Zpz_sc03185.1.g00020.1.es.mkhc Zpz_sc03185.1.g00030.1.sm.mkhc Zpz_sc03186.1.g00010.1.am.mk Zpz_sc03186.1.g00020.1.sm.mk Zpz_sc03186.1.g00030.1.am.mk Zpz_sc03187.1.g00010.1.sm.mkhc Zpz_sc03187.1.g00020.1.sm.mkhc Zpz_sc03187.1.g00040.1.sm.mk Zpz_sc03187.1.g00060.1.es.mkhc Zpz_sc03187.1.g00070.1.am.mkhc Zpz_sc03188.1.g00020.1.sm.mkhc Zpz_sc03188.1.g00040.1.am.mkhc Zpz_sc03188.1.g00050.1.am.mk Zpz_sc03191.1.g00010.1.sm.mkhc Zpz_sc03191.1.g00050.1.sm.mkhc Zpz_sc03192.1.g00010.1.am.mk Zpz_sc03193.1.g00010.1.am.mk Zpz_sc03195.1.g00010.1.sm.mk Zpz_sc03196.1.g00050.1.sm.mkhc Zpz_sc03197.1.g00030.1.am.mk Zpz_sc03198.1.g00040.1.am.mk Zpz_sc03199.1.g00020.1.sm.mk Zpz_sc03199.1.g00030.1.sm.mkhc
Zpz_sc03199.1.g00070.1.am.mk Zpz_sc03199.1.g00100.1.sm.mkhc Zpz_sc03199.1.g00110.1.am.mk Zpz_sc03200.1.g00060.1.sm.mkhc Zpz_sc03201.1.g00010.1.sm.mk Zpz_sc03201.1.g00020.1.am.mk Zpz_sc03201.1.g00040.1.sm.mk Zpz_sc03202.1.g00010.1.am.mk Zpz_sc03202.1.g00050.1.sm.mk Zpz_sc03202.1.g00060.1.sm.mkhc Zpz_sc03202.1.g00080.1.sm.mk Zpz_sc03203.1.g00030.1.sm.mk Zpz_sc03203.1.g00040.1.sm.mkhc Zpz_sc03203.1.g00100.1.am.mk Zpz_sc03204.1.g00040.1.sm.mkhc Zpz_sc03204.1.g00060.1.am.mk Zpz_sc03205.1.g00040.1.am.mk Zpz_sc03206.1.g00030.1.am.mk Zpz_sc03206.1.g00040.1.am.mk Zpz_sc03206.1.g00070.1.sm.mk Zpz_sc03207.1.g00060.1.am.mkhc Zpz_sc03209.1.g00040.1.am.mk Zpz_sc03210.1.g00040.1.am.mk Zpz_sc03210.1.g00050.1.am.mk Zpz_sc03211.1.g00030.1.am.mk
Zpz_sc03211.1.g00060.1.sm.mkhc Zpz_sc03211.1.g00070.1.sm.mk Zpz_sc03211.1.g00080.1.sm.mkhc Zpz_sc03212.1.g00050.1.am.mk Zpz_sc03212.1.g00060.1.sm.mk Zpz_sc03214.1.g00050.1.sm.mkhc Zpz_sc03214.1.g00070.1.sm.mkhc Zpz_sc03215.1.g00010.1.sm.mkhc Zpz_sc03215.1.g00020.1.am.mk Zpz_sc03215.1.g00030.1.sm.mkhc Zpz_sc03216.1.g00040.1.am.mk Zpz_sc03217.1.g00010.1.am.mk Zpz_sc03217.1.g00020.1.am.mk Zpz_sc03217.1.g00060.1.am.mk Zpz_sc03217.1.g00070.1.sm.mk Zpz_sc03220.1.g00030.1.sm.mk Zpz_sc03221.1.g00010.1.sm.mk Zpz_sc03221.1.g00020.1.sm.mkhc Zpz_sc03221.1.g00060.1.am.mk Zpz_sc03222.1.g00010.1.am.mk Zpz_sc03223.1.g00020.1.am.mk Zpz_sc03223.1.g00050.1.sm.mkhc Zpz_sc03223.1.g00060.1.am.mk Zpz_sc03224.1.g00040.1.am.mk Zpz_sc03228.1.g00050.1.sm.mk
Zpz_sc03229.1.g00050.1.am.mk Zpz_sc03229.1.g00080.1.am.mkhc Zpz_sc03229.1.g00090.1.sm.mk Zpz_sc03231.1.g00010.1.sm.mk Zpz_sc03231.1.g00020.1.sm.mk Zpz_sc03231.1.g00030.1.sm.mk Zpz_sc03231.1.g00040.1.sm.mkhc Zpz_sc03238.1.g00040.1.am.mk Zpz_sc03239.1.g00010.1.sm.mkhc Zpz_sc03240.1.g00040.1.sm.mkhc Zpz_sc03241.1.g00040.1.sm.mk Zpz_sc03241.1.g00050.1.am.mk Zpz_sc03241.1.g00060.1.sm.mkhc Zpz_sc03242.1.g00010.1.am.mk Zpz_sc03242.1.g00030.1.am.mk Zpz_sc03242.1.g00060.1.sm.mkhc Zpz_sc03243.1.g00050.1.am.mk Zpz_sc03244.1.g00070.1.am.mk Zpz_sc03246.1.g00040.1.sm.mk Zpz_sc03246.1.g00050.1.am.mk Zpz_sc03246.1.g00060.1.am.mk Zpz_sc03246.1.g00090.1.am.mk Zpz_sc03247.1.g00030.1.am.mkhc Zpz_sc03247.1.g00040.1.am.mk Zpz_sc03249.1.g00050.1.sm.mk
Zpz_sc03252.1.g00010.1.am.mk Zpz_sc03253.1.g00040.1.sm.mk Zpz_sc03253.1.g00050.1.sm.mkhc Zpz_sc03256.1.g00030.1.am.mk Zpz_sc03257.1.g00010.1.am.mkhc Zpz_sc03258.1.g00030.1.sm.mkhc Zpz_sc03258.1.g00040.1.sm.mk Zpz_sc03258.1.g00050.1.sm.mkhc Zpz_sc03258.1.g00080.1.sm.mk Zpz_sc03259.1.g00030.1.sm.mkhc Zpz_sc03259.1.g00050.1.sm.mk Zpz_sc03259.1.g00070.1.sm.mkhc Zpz_sc03259.1.g00080.1.sm.mkhc Zpz_sc03260.1.g00010.1.sm.mkhc Zpz_sc03260.1.g00020.1.am.mk Zpz_sc03260.1.g00030.1.am.mkhc Zpz_sc03260.1.g00050.1.sm.mkhc Zpz_sc03261.1.g00020.1.am.mk Zpz_sc03261.1.g00040.1.sm.mkhc Zpz_sc03262.1.g00030.1.sm.mkhc Zpz_sc03262.1.g00050.1.sm.mkhc Zpz_sc03262.1.g00060.1.sm.mk Zpz_sc03262.1.g00070.1.sm.mk Zpz_sc03263.1.g00060.1.sm.mkhc Zpz_sc03263.1.g00070.1.sm.mkhc
Zpz_sc03269.1.g00040.1.am.mk Zpz_sc03269.1.g00060.1.sm.mk Zpz_sc03270.1.g00020.1.sm.mkhc Zpz_sc03270.1.g00030.1.sm.mk Zpz_sc03270.1.g00040.1.am.mk Zpz_sc03271.1.g00070.1.am.mk Zpz_sc03271.1.g00080.1.sm.mk Zpz_sc03272.1.g00030.1.am.mk Zpz_sc03272.1.g00040.1.sm.mk Zpz_sc03273.1.g00030.1.sm.mkhc Zpz_sc03273.1.g00040.1.am.mk Zpz_sc03273.1.g00050.1.sm.mkhc Zpz_sc03275.1.g00050.1.sm.mkhc Zpz_sc03277.1.g00030.1.am.mkhc Zpz_sc03278.1.g00060.1.sm.mk Zpz_sc03278.1.g00070.1.sm.mkhc Zpz_sc03278.1.g00080.1.sm.mkhc Zpz_sc03279.1.g00070.1.am.mk Zpz_sc03281.1.g00020.1.am.mk Zpz_sc03281.1.g00070.1.am.mk Zpz_sc03282.1.g00030.1.sm.mk Zpz_sc03282.1.g00070.1.sm.mkhc Zpz_sc03283.1.g00020.1.sm.mkhc Zpz_sc03284.1.g00010.1.sm.mk Zpz_sc03286.1.g00050.1.am.mk
Zpz_sc03287.1.g00020.1.am.mkhc Zpz_sc03287.1.g00040.1.sm.mk Zpz_sc03290.1.g00050.1.sm.mk Zpz_sc03291.1.g00020.1.am.mk Zpz_sc03294.1.g00040.1.am.mk Zpz_sc03295.1.g00010.1.sm.mk Zpz_sc03296.1.g00030.1.am.mkhc Zpz_sc03296.1.g00040.1.sm.mk Zpz_sc03297.1.g00010.1.sm.mk Zpz_sc03297.1.g00030.1.sm.mk Zpz_sc03298.1.g00010.1.am.mk Zpz_sc03298.1.g00020.1.am.mk Zpz_sc03298.1.g00040.1.sm.mk Zpz_sc03298.1.g00070.1.am.mk Zpz_sc03304.1.g00040.1.am.mk Zpz_sc03305.1.g00050.1.sm.mk Zpz_sc03305.1.g00060.1.am.mk Zpz_sc03306.1.g00010.1.sm.mkhc Zpz_sc03306.1.g00060.1.sm.mkhc Zpz_sc03306.1.g00070.1.am.mk Zpz_sc03307.1.g00040.1.sm.mk Zpz_sc03309.1.g00020.1.sm.mk Zpz_sc03310.1.g00010.1.sm.mk Zpz_sc03310.1.g00050.1.sm.mkhc Zpz_sc03311.1.g00030.1.sm.mkhc
Zpz_sc03311.1.g00050.1.am.mk Zpz_sc03312.1.g00010.1.sm.mkhc Zpz_sc03312.1.g00020.1.am.mk Zpz_sc03312.1.g00030.1.sm.mkhc Zpz_sc03314.1.g00050.1.sm.mk Zpz_sc03314.1.g00060.1.sm.mk Zpz_sc03314.1.g00070.1.sm.mkhc Zpz_sc03315.1.g00020.1.sm.mkhc Zpz_sc03315.1.g00070.1.am.mk Zpz_sc03319.1.g00080.1.am.mk Zpz_sc03320.1.g00020.1.am.mk Zpz_sc03320.1.g00040.1.am.mk Zpz_sc03320.1.g00050.1.am.mk Zpz_sc03328.1.g00020.1.am.mk Zpz_sc03328.1.g00060.1.am.mk Zpz_sc03328.1.g00070.1.am.mk Zpz_sc03329.1.g00010.1.am.mk Zpz_sc03329.1.g00020.1.am.mk Zpz_sc03330.1.g00040.1.sm.mkhc Zpz_sc03330.1.g00060.1.sm.mkhc Zpz_sc03332.1.g00010.1.am.mk Zpz_sc03332.1.g00020.1.sm.mk Zpz_sc03333.1.g00090.1.sm.mkhc Zpz_sc03334.1.g00010.1.sm.mkhc Zpz_sc03334.1.g00040.1.am.mk
Zpz_sc03335.1.g00020.1.am.mk Zpz_sc03336.1.g00020.1.am.mk Zpz_sc03337.1.g00030.1.sm.mkhc Zpz_sc03337.1.g00060.1.sm.mkhc Zpz_sc03337.1.g00070.1.sm.mk Zpz_sc03338.1.g00020.1.am.mk Zpz_sc03339.1.g00020.1.sm.mk Zpz_sc03340.1.g00040.1.am.mk Zpz_sc03341.1.g00040.1.am.mk Zpz_sc03349.1.g00030.1.am.mkhc Zpz_sc03352.1.g00020.1.sm.mkhc Zpz_sc03353.1.g00060.1.am.mk Zpz_sc03353.1.g00070.1.am.mk Zpz_sc03354.1.g00050.1.am.mk Zpz_sc03355.1.g00010.1.am.mk Zpz_sc03355.1.g00030.1.sm.mkhc Zpz_sc03357.1.g00010.1.am.mk Zpz_sc03357.1.g00030.1.am.mk Zpz_sc03358.1.g00060.1.sm.mk Zpz_sc03360.1.g00030.1.sm.mkhc Zpz_sc03363.1.g00030.1.am.mk Zpz_sc03364.1.g00010.1.sm.mkhc Zpz_sc03365.1.g00010.1.sm.mk Zpz_sc03365.1.g00060.1.am.mk Zpz_sc03365.1.g00070.1.am.mk
Zpz_sc03366.1.g00050.1.sm.mk Zpz_sc03369.1.g00020.1.am.mk Zpz_sc03369.1.g00030.1.am.mk Zpz_sc03370.1.g00040.1.am.mk Zpz_sc03371.1.g00040.1.sm.mkhc Zpz_sc03371.1.g00050.1.sm.mkhc Zpz_sc03371.1.g00060.1.sm.mk Zpz_sc03372.1.g00040.1.sm.mk Zpz_sc03373.1.g00070.1.sm.mk Zpz_sc03374.1.g00020.1.am.mk Zpz_sc03375.1.g00010.1.sm.mkhc Zpz_sc03377.1.g00010.1.sm.mkhc Zpz_sc03377.1.g00020.1.sm.mk Zpz_sc03377.1.g00030.1.am.mk Zpz_sc03377.1.g00070.1.am.mk Zpz_sc03380.1.g00040.1.am.mk Zpz_sc03380.1.g00070.1.sm.mk Zpz_sc03382.1.g00010.1.am.mk Zpz_sc03383.1.g00010.1.am.mk Zpz_sc03383.1.g00020.1.sm.mk Zpz_sc03383.1.g00030.1.sm.mkhc Zpz_sc03383.1.g00040.1.am.mkhc Zpz_sc03384.1.g00010.1.am.mk Zpz_sc03384.1.g00030.1.sm.mkhc Zpz_sc03388.1.g00050.1.sm.mkhc
Zpz_sc03391.1.g00020.1.sm.mk Zpz_sc03391.1.g00040.1.sm.mk Zpz_sc03391.1.g00060.1.sm.mkhc Zpz_sc03392.1.g00010.1.am.mk Zpz_sc03392.1.g00020.1.am.mkhc Zpz_sc03393.1.g00020.1.am.mk Zpz_sc03394.1.g00030.1.am.mk Zpz_sc03394.1.g00050.1.sm.mk Zpz_sc03396.1.g00030.1.am.mk Zpz_sc03396.1.g00050.1.am.mk Zpz_sc03399.1.g00010.1.sm.mkhc Zpz_sc03399.1.g00020.1.sm.mk Zpz_sc03399.1.g00030.1.sm.mk Zpz_sc03399.1.g00050.1.sm.mkhc Zpz_sc03402.1.g00030.1.sm.mkhc Zpz_sc03404.1.g00020.1.am.mk Zpz_sc03404.1.g00070.1.am.mk Zpz_sc03405.1.g00040.1.am.mk Zpz_sc03407.1.g00040.1.am.mk Zpz_sc03407.1.g00060.1.sm.mk Zpz_sc03408.1.g00010.1.sm.mk Zpz_sc03408.1.g00050.1.am.mk Zpz_sc03408.1.g00060.1.sm.mk Zpz_sc03410.1.g00050.1.sm.mkhc Zpz_sc03411.1.g00030.1.am.mk
Zpz_sc03412.1.g00010.1.am.mk Zpz_sc03413.1.g00020.1.sm.mk Zpz_sc03413.1.g00050.1.am.mk Zpz_sc03415.1.g00020.1.sm.mkhc Zpz_sc03415.1.g00030.1.sm.mk Zpz_sc03415.1.g00040.1.am.mk Zpz_sc03416.1.g00080.1.sm.mkhc Zpz_sc03417.1.g00010.1.am.mkhc Zpz_sc03423.1.g00010.1.am.mk Zpz_sc03424.1.g00010.1.sm.mkhc Zpz_sc03424.1.g00040.1.sm.mkhc Zpz_sc03429.1.g00010.1.am.mk Zpz_sc03431.1.g00010.1.sm.mkhc Zpz_sc03436.1.g00080.1.sm.mk Zpz_sc03437.1.g00010.1.sm.mkhc Zpz_sc03437.1.g00050.1.am.mk Zpz_sc03438.1.g00050.1.am.mk Zpz_sc03440.1.g00070.1.am.mk Zpz_sc03441.1.g00050.1.am.mk Zpz_sc03441.1.g00060.1.sm.mk Zpz_sc03442.1.g00020.1.am.mk Zpz_sc03443.1.g00040.1.am.mk Zpz_sc03443.1.g00050.1.sm.mk Zpz_sc03444.1.g00030.1.sm.mkhc Zpz_sc03448.1.g00010.1.am.mk

Regulon: Zpz_sc00113.1.g00680.1.am.mk targets
